A KEGG organism pathway
Organism: Lonchura striata (white-rumped munia) (Eukaryotes > Animals > Birds > Passeriformes)
The steps and any description are KEGG's general ones. This genome's genes are matched to them by orthology.

Reaction sequence 1:
1) Tetrahydrofolate <=> 5,10-Methylenetetrahydrofolate. 5,10-Methylenetetrahydrofolate + Glycine + H2O <=> Tetrahydrofolate + L-Serine (R00945, EC 2.1.2.1). Catalysed by glycine hydroxymethyltransferase: SHMT2 (110477069), SHMT1 (110481486).
2) 5,10-Methylenetetrahydrofolate <=> 5,10-Methenyltetrahydrofolate. 5,10-Methylenetetrahydrofolate + NADP+ <=> 5,10-Methenyltetrahydrofolate + NADPH (R01220, EC 1.5.1.5). Catalysed by methylenetetrahydrofolate dehydrogenase (NADP+) / methenyltetrahydrofolate cyclohydrolase / formyltetrahydrofolate synthetase: MTHFD1 (110484120). Alternatively: 5,10-Methylenetetrahydrofolate + NAD+ <=> 5,10-Methenyltetrahydrofolate + NADH (R01218, EC 1.5.1.15). Catalysed by methylenetetrahydrofolate dehydrogenase(NAD+) / 5,10-methenyltetrahydrofolate cyclohydrolase: 110470132, MTHFD2 (110480183).
3) 5,10-Methenyltetrahydrofolate <=> 10-Formyltetrahydrofolate. 5,10-Methenyltetrahydrofolate + H2O <=> 10-Formyltetrahydrofolate + H+ (R01655, EC 3.5.4.9). Catalysed by methylenetetrahydrofolate dehydrogenase (NADP+) / methenyltetrahydrofolate cyclohydrolase / formyltetrahydrofolate synthetase: MTHFD1; methylenetetrahydrofolate dehydrogenase(NAD+) / 5,10-methenyltetrahydrofolate cyclohydrolase: 110470132, MTHFD2.
4) 10-Formyltetrahydrofolate <=> Tetrahydrofolate. Tetrahydrofolate + Formate + ATP <=> ADP + Orthophosphate + 10-Formyltetrahydrofolate (R00943, EC 6.3.4.3). Catalysed by methylenetetrahydrofolate dehydrogenase (NADP+) / methenyltetrahydrofolate cyclohydrolase / formyltetrahydrofolate synthetase: MTHFD1; monofunctional C1-tetrahydrofolate synthase, mitochondrial: MTHFD1L (110476032).

Reaction sequence 2:
1) L-Methionine => S-Adenosyl-L-methionine. Orthophosphate + Diphosphate + S-Adenosyl-L-methionine <=> ATP + L-Methionine + H2O (R00177, EC 2.5.1.6). Catalysed by S-adenosylmethionine synthetase: MAT1A (110468608), MAT2A (110478288), MAT2B (110481042).
2) S-Adenosyl-L-methionine => S-Adenosyl-L-homocysteine. S-Adenosyl-L-methionine + DNA cytosine <=> S-Adenosyl-L-homocysteine + 5-Methylcytosine in DNA (R04858, EC 2.1.1.37). Catalysed by DNA (cytosine-5)-methyltransferase 1: DNMT1 (110481143); DNA (cytosine-5)-methyltransferase 3: DNMT3A (110478497).
3) S-Adenosyl-L-homocysteine => L-Homocysteine. S-Adenosyl-L-homocysteine + H2O <=> Adenosine + L-Homocysteine (R00192, EC 3.13.2.1). Catalysed by adenosylhomocysteinase: AHCYL2 (110467782), AHCYL1 (110469145), AHCY (110475931), AHCY (110479206), 110482664.
4) L-Serine + L-Homocysteine => L-Cystathionine. L-Serine + L-Homocysteine <=> L-Cystathionine + H2O (R01290, EC 4.2.1.22). Catalysed by cystathionine beta-synthase: 110479435, 110479436.

Reaction sequence 3:
1) Choline => Betaine aldehyde. Choline + Acceptor <=> Betaine aldehyde + Reduced acceptor (R01025, EC 1.1.99.1). Catalysed by choline dehydrogenase: CHDH (110472557).
2) Betaine aldehyde => Betaine. Betaine aldehyde + NAD+ + H2O <=> Betaine + NADH + 2 H+ (R02565, EC 1.2.1.8). Catalysed by aldehyde dehydrogenase family 7 member A1: ALDH7A1 (110467766). Alternatively: Betaine aldehyde + NADP+ + H2O <=> Betaine + NADPH + 2 H+ (R02566, EC 1.2.1.8). Catalysed by aldehyde dehydrogenase family 7 member A1: ALDH7A1.

Reaction sequence 4:
1) Betaine => N,N-Dimethylglycine. Betaine + L-Homocysteine <=> N,N-Dimethylglycine + L-Methionine (R02821, EC 2.1.1.5). Catalysed by betaine-homocysteine S-methyltransferase: 110470994.
2) N,N-Dimethylglycine => Sarcosine. N,N-Dimethylglycine + Tetrahydrofolate + Electron-transferring flavoprotein <=> Sarcosine + 5,10-Methylenetetrahydrofolate + Reduced electron-transferring flavoprotein (R01565, EC 1.5.8.4). Catalysed by dimethylglycine dehydrogenase: DMGDH (110470993).
3) Sarcosine => Glycine. Sarcosine + Tetrahydrofolate + Electron-transferring flavoprotein <=> Glycine + 5,10-Methylenetetrahydrofolate + Reduced electron-transferring flavoprotein (R00611, EC 1.5.8.3). Catalysed by sarcosine dehydrogenase: SARDH (110477625).

Further reactions:
* L-Cystathionine => L-Cysteine. L-Cystathionine + H2O <=> L-Cysteine + Ammonia + 2-Oxobutanoate (R01001, EC 4.4.1.1). Catalysed by cystathionine gamma-lyase: 110473255, 110473256.
* 5-Methyltetrahydrofolate <=> Tetrahydrofolate. 5-Methyltetrahydrofolate + L-Homocysteine <=> Tetrahydrofolate + L-Methionine (R00946, EC 2.1.1.13). Catalysed by 5-methyltetrahydrofolate--homocysteine methyltransferase: MTR (110468858).
* Tetrahydrofolate <=> 5,10-Methylenetetrahydrofolate. [Protein]-S8-aminomethyldihydrolipoyllysine + Tetrahydrofolate <=> Dihydrolipoylprotein + 5,10-Methylenetetrahydrofolate + Ammonia (R04125, EC 2.1.2.10). Catalysed by glycine cleavage system T protein (aminomethyltransferase): AMT (110469958).
* 5,10-Methylenetetrahydrofolate => 5-Methyltetrahydrofolate. 5-Methyltetrahydrofolate + NADP+ <=> 5,10-Methylenetetrahydrofolate + NADPH + H+ (R01224, EC 1.5.1.53). Catalysed by methylenetetrahydrofolate reductase (NADPH): MTHFR (110479731).
* 5,10-Methylenetetrahydrofolate <=> Dihydrofolate. dUMP + 5,10-Methylenetetrahydrofolate <=> Dihydrofolate + dTMP (R02101, EC 2.1.1.45). Catalysed by thymidylate synthase: TYMS (110482339).
* Dihydrofolate <=> Tetrahydrofolate. Tetrahydrofolate + NAD+ <=> Dihydrofolate + NADH + H+ (R00936, EC 1.5.1.3). Catalysed by dihydrofolate reductase: DHFR (110482515).
* Dihydrofolate <=> Tetrahydrofolate. Tetrahydrofolate + NADP+ <=> Dihydrofolate + NADPH + H+ (R00939, EC 1.5.1.3). Catalysed by dihydrofolate reductase: DHFR.
* 5,10-Methenyltetrahydrofolate => Folinic acid. Folinic acid <=> 5,10-Methenyltetrahydrofolate + H2O (R02300, EC 2.1.2.10). Catalysed by glycine cleavage system T protein (aminomethyltransferase): AMT.
* Folinic acid => 5,10-Methenyltetrahydrofolate. ATP + Folinic acid + H+ <=> ADP + Orthophosphate + 5,10-Methenyltetrahydrofolate (R02301, EC 6.3.3.2). Catalysed by 5-formyltetrahydrofolate cyclo-ligase: MTHFS (110474292).
* 5,10-Methenyltetrahydrofolate <=> 5-Formiminotetrahydrofolate. 5-Formiminotetrahydrofolate + H+ <=> 5,10-Methenyltetrahydrofolate + Ammonia (R02302, EC 4.3.1.4). Catalysed by glutamate formiminotransferase / formiminotetrahydrofolate cyclodeaminase: FTCD (110479762).
* 5-Formiminotetrahydrofolate <=> Tetrahydrofolate. 5-Formiminotetrahydrofolate + L-Glutamate <=> Tetrahydrofolate + N-Formimino-L-glutamate (R02287, EC 2.1.2.5). Catalysed by glutamate formiminotransferase / formiminotetrahydrofolate cyclodeaminase: FTCD.
* 5,10-Methenyltetrahydrofolate => Tetrahydrofolate. 5'-Phosphoribosylglycinamide + 5,10-Methenyltetrahydrofolate + H2O <=> 5'-Phosphoribosyl-N-formylglycinamide + Tetrahydrofolate (R04326, EC 2.1.2.2). Catalysed by phosphoribosylamine--glycine ligase / phosphoribosylglycinamide formyltransferase / phosphoribosylformylglycinamidine cyclo-ligase: GART (110479223), 110479231.
* Folinic acid => Tetrahydrofolate. Folinic acid + L-Glutamate <=> Tetrahydrofolate + N-Formyl-L-glutamate (R03189, EC 2.1.2.5). Catalysed by glutamate formiminotransferase / formiminotetrahydrofolate cyclodeaminase: FTCD.
* 10-Formyltetrahydrofolate => Tetrahydrofolate. 10-Formyltetrahydrofolate + NADP+ + H2O <=> Tetrahydrofolate + CO2 + NADPH + H+ (R00941, EC 1.5.1.6). Catalysed by formyltetrahydrofolate dehydrogenase: ALDH1L2 (110473543).
* 10-Formyltetrahydrofolate <=> Tetrahydrofolate. 10-Formyltetrahydrofolate + 5'-Phosphoribosylglycinamide <=> Tetrahydrofolate + 5'-Phosphoribosyl-N-formylglycinamide (R04325, EC 2.1.2.2). Catalysed by phosphoribosylamine--glycine ligase / phosphoribosylglycinamide formyltransferase / phosphoribosylformylglycinamidine cyclo-ligase: GART, 110479231.
* 10-Formyltetrahydrofolate <=> Tetrahydrofolate. 10-Formyltetrahydrofolate + 1-(5'-Phosphoribosyl)-5-amino-4-imidazolecarboxamide <=> Tetrahydrofolate + 1-(5'-Phosphoribosyl)-5-formamido-4-imidazolecarboxamide (R04560, EC 2.1.2.3). Catalysed by phosphoribosylaminoimidazolecarboxamide formyltransferase / IMP cyclohydrolase: ATIC (110474099).
* Glycine + S-Adenosyl-L-methionine => Sarcosine + S-Adenosyl-L-homocysteine. S-Adenosyl-L-methionine + Glycine <=> S-Adenosyl-L-homocysteine + Sarcosine (R00367, EC 2.1.1.20). Catalysed by glycine N-methyltransferase: GNMT (110472810).
* Folate => Tetrahydrofolate. Tetrahydrofolate + 2 NAD+ <=> Folate + 2 NADH + 2 H+ (R00937, EC 1.5.1.3). Catalysed by dihydrofolate reductase: DHFR.
* Folate => Tetrahydrofolate. Tetrahydrofolate + 2 NADP+ <=> Folate + 2 NADPH + 2 H+ (R00940, EC 1.5.1.3). Catalysed by dihydrofolate reductase: DHFR.
* Folate <=> Dihydrofolate. Dihydrofolate + NAD+ <=> Folate + NADH + H+ (R02235, EC 1.5.1.3). Catalysed by dihydrofolate reductase: DHFR.
* Folate <=> Dihydrofolate. Dihydrofolate + NADP+ <=> Folate + NADPH + H+ (R02236, EC 1.5.1.3). Catalysed by dihydrofolate reductase: DHFR.

Other genes on the map:
* GLDC (110471242): glycine dehydrogenase (decarboxylating), mitochondrial isoform X1 [K00281; EC 1.4.4.2]
* DLD (110475187): dihydrolipoyl dehydrogenase, mitochondrial [K00382; EC 1.8.1.4]
* GCSH (110476346): glycine cleavage system H protein, mitochondrial [K02437]

The pathway described above: One carbon pool by folate - Lonchura striata (white-rumped munia)
KEGG pathway lsr00670
Class: Metabolism > Metabolism of cofactors and vitamins

Modules complete in this genome:
* Methionine degradation (M00035)
* C1-unit interconversion, eukaryotes (M00141)
* Cysteine biosynthesis, homocysteine + serine => cysteine (M00338)
* Betaine biosynthesis, choline => betaine (M00555)
* Glycine cleavage system (M00621)
* Betaine metabolism, animals, betaine => glycine (M00974)
